# LOC107420238 targets

Organism: Ziziphus jujuba
Source: PlantRegMap
Method: promoter motif matches that lie in conserved elements or pass the FunTFBS conservation filter

Targets with a functional binding site (FunTFBS) (1):
LOC107418402

Targets with a motif in a conserved element (17):
LOC107404717 LOC107405110 LOC107405772 LOC107406224 LOC107411438 LOC107413142 LOC107415231 LOC107419902 LOC107422659 LOC107423224 LOC107429585 LOC107432450 LOC107432451 LOC107432506 LOC107435759 LOC107435760 TRNAV-AAC

Product: zinc-finger homeodomain protein 5
